# Benzoate degradation - Burkholderia ubonensis
KEGG pathway bub00362
Organism: Burkholderia ubonensis (Prokaryotes > Bacteria > Betaproteobacteria > Burkholderia)
Derived from the reference map by orthology, which does not show that the pathway is active here.
Class: Metabolism > Xenobiotics biodegradation and metabolism

[Catechol ortho-cleavage, catechol => 3-oxoadipate (module M00568, complete in this genome)]
1. Catechol => cis,cis-Muconate. Catechol + Oxygen <=> cis,cis-Muconate (R00817, EC 1.13.11.1). Catalysed by catechol 1,2-dioxygenase: catA (BW23_4429), catA (BW23_4527).
2. cis,cis-Muconate <=> (S)-5-Oxo-2,5-dihydrofuran-2-acetate (R06989, EC 5.5.1.1). Catalysed by muconate cycloisomerase: BW23_4528.
3. (S)-5-Oxo-2,5-dihydrofuran-2-acetate <=> 2-Oxo-2,3-dihydrofuran-5-acetate (R06990, EC 5.3.3.4). Catalysed by muconolactone D-isomerase: catC (BW23_4526).
4. 2-Oxo-2,3-dihydrofuran-5-acetate => 3-Oxoadipate. 2-Oxo-2,3-dihydrofuran-5-acetate + H2O <=> 3-Oxoadipate (R02991, EC 3.1.1.24). Catalysed by 3-oxoadipate enol-lactonase: BW23_3741, BW23_3862, BW23_4056, pcaD (BW23_4083).

[Further reactions]
* Cyclohexane-1-carboxylate => trans-4-Hydroxycyclohexanecarboxylate. Cyclohexane-1-carboxylate + 2 Reduced ferredoxin + Oxygen + 2 H+ <=> trans-4-Hydroxycyclohexanecarboxylate + 2 Oxidized ferredoxin + H2O (R13327, EC 1.14.15.40). Catalysed by 3-phenylpropionate/trans-cinnamate dioxygenase ferredoxin reductase component: BW23_5495; ferredoxin, 2Fe-2S: fdx (BW23_2795).
* 2-Hydroxymuconate <=> gamma-Oxalocrotonate (R03966, EC 5.3.2.6). Catalysed by 4-oxalocrotonate tautomerase: BW23_4622, dmpI (BW23_5459).
* 2-Maleylacetate => 3-Oxoadipate. 3-Oxoadipate + NAD+ <=> 2-Maleylacetate + NADH + H+ (R02988, EC 1.3.1.32). Catalysed by maleylacetate reductase: BW23_4753.
* 3-Oxoadipate => 3-Oxoadipyl-CoA. Succinyl-CoA + 3-Oxoadipate <=> Succinate + 3-Oxoadipyl-CoA (R02990, EC 2.8.3.6). Catalysed by 3-oxoadipate CoA-transferase, alpha subunit: pcaI (BW23_4080); 3-oxoadipate CoA-transferase, beta subunit: pcaJ (BW23_4081).
* 3-Oxoadipyl-CoA => Succinyl-CoA + Acetyl-CoA. Succinyl-CoA + Acetyl-CoA <=> CoA + 3-Oxoadipyl-CoA (R00829, EC 2.3.1.16, 2.3.1.174). Catalysed by acetyl-CoA acyltransferase: BW23_2175, BW23_3087; 3-oxoadipyl-CoA thiolase: pcaF (BW23_1207), pcaF (BW23_3801).
* 2-Maleylacetate => 3-Oxoadipate. 3-Oxoadipate + NADP+ <=> 2-Maleylacetate + NADPH + H+ (R02989, EC 1.3.1.32). Catalysed by maleylacetate reductase: BW23_4753.
* 3,4-Dihydroxybenzoate => 3-Carboxy-cis,cis-muconate. 3,4-Dihydroxybenzoate + Oxygen <=> 3-Carboxy-cis,cis-muconate (R01631, EC 1.13.11.3). Catalysed by protocatechuate 3,4-dioxygenase, alpha subunit: pcaG (BW23_5001); protocatechuate 3,4-dioxygenase, beta subunit: pcaH (BW23_5002).
* 3-Carboxy-cis,cis-muconate => 2-Carboxy-2,5-dihydro-5-oxofuran-2-acetate. 2-Carboxy-2,5-dihydro-5-oxofuran-2-acetate <=> 3-Carboxy-cis,cis-muconate (R03307, EC 5.5.1.2). Catalysed by 3-carboxy-cis,cis-muconate cycloisomerase: pcaB (BW23_4082).
* 2-Carboxy-2,5-dihydro-5-oxofuran-2-acetate <=> 2-Oxo-2,3-dihydrofuran-5-acetate. 2-Carboxy-2,5-dihydro-5-oxofuran-2-acetate <=> 2-Oxo-2,3-dihydrofuran-5-acetate + CO2 (R03470, EC 4.1.1.44). Catalysed by 4-carboxymuconolactone decarboxylase: BW23_3149, pcaC (BW23_4084), BW23_4378, BW23_4888.
* Parapyruvate => Pyruvate. Parapyruvate <=> 2 Pyruvate (R00008, EC 4.1.3.17). Catalysed by 4-hydroxy-4-methyl-2-oxoglutarate aldolase: ligK (BW23_4782).
* 4-Hydroxybenzoate <=> 3,4-Dihydroxybenzoate. 4-Hydroxybenzoate + Oxygen + NADPH + H+ <=> 3,4-Dihydroxybenzoate + NADP+ + H2O (R01298, EC 1.14.13.2). Catalysed by p-hydroxybenzoate 3-monooxygenase: BW23_4079, BW23_6265.
* Pimeloyl-CoA => 6-Carboxyhex-2-enoyl-CoA. Pimeloyl-CoA + NAD+ <=> 6-Carboxyhex-2-enoyl-CoA + NADH + H+ (R05311, EC 1.3.1.62). Catalysed by pimeloyl-CoA dehydrogenase large subunit: BW23_2630; pimeloyl-CoA dehydrogenase small subunit: BW23_2006, BW23_2631.
* 3-Hydroxypimeloyl-CoA => 3-Oxopimeloyl-CoA. 3-Hydroxypimeloyl-CoA + NAD+ <=> 3-Oxopimeloyl-CoA + NADH + H+ (R05305, EC 1.1.1.35). Catalysed by 3-hydroxyacyl-CoA dehydrogenase: BW23_2004, BW23_2174, BW23_3085.
* 3-Oxopimeloyl-CoA => Glutaryl-CoA. 3-Oxopimeloyl-CoA + CoA <=> Glutaryl-CoA + Acetyl-CoA (R05586, EC 2.3.1.16). Catalysed by acetyl-CoA acyltransferase: BW23_2175, BW23_3087.
* Glutaryl-CoA => Crotonoyl-CoA. Glutaryl-CoA + Electron-transferring flavoprotein <=> Crotonoyl-CoA + Reduced electron-transferring flavoprotein + CO2 (R02488, EC 1.3.8.6). Catalysed by glutaryl-CoA dehydrogenase: BW23_924.
* Crotonoyl-CoA => (S)-3-Hydroxybutanoyl-CoA. (S)-3-Hydroxybutanoyl-CoA <=> Crotonoyl-CoA + H2O (R03026, EC 4.2.1.17). Catalysed by enoyl-CoA hydratase: BW23_1205.
* (S)-3-Hydroxybutanoyl-CoA => Acetoacetyl-CoA. (S)-3-Hydroxybutanoyl-CoA + NADP+ <=> Acetoacetyl-CoA + NADPH + H+ (R01976, EC 1.1.1.157). Catalysed by 3-hydroxybutyryl-CoA dehydrogenase: BW23_5361, BW23_6255.
* Acetoacetyl-CoA => Acetyl-CoA. 2 Acetyl-CoA <=> CoA + Acetoacetyl-CoA (R00238, EC 2.3.1.16, 2.3.1.9). Catalysed by acetyl-CoA C-acetyltransferase: BW23_3087, BW23_1953, BW23_2120, BW23_3195, BW23_3204, BW23_6235, BW23_6256; acetyl-CoA acyltransferase: BW23_2175, BW23_3087.
* (1E)-4-Oxobut-1-ene-1,2,4-tricarboxylate => 4-Carboxy-4-hydroxy-2-oxoadipate. 4-Carboxy-4-hydroxy-2-oxoadipate <=> (1E)-4-Oxobut-1-ene-1,2,4-tricarboxylate + H2O (R04478, EC 4.2.1.83). Catalysed by 4-oxalmesaconate hydratase: ligJ (BW23_4781).
* 4-Carboxy-4-hydroxy-2-oxoadipate <=> Oxaloacetate + Pyruvate (R00350, EC 4.1.3.17). Catalysed by 4-hydroxy-4-methyl-2-oxoglutarate aldolase: ligK.
* Benzoate => (1R,6S)-1,6-Dihydroxycyclohexa-2,4-diene-1-carboxylate. Benzoate + NADH + H+ + Oxygen <=> (1R,6S)-1,6-Dihydroxycyclohexa-2,4-diene-1-carboxylate + NAD+ (R05621, EC 1.14.12.10). Catalysed by benzoate/toluate 1,2-dioxygenase subunit alpha: benA (BW23_4428); benzoate/toluate 1,2-dioxygenase subunit beta: benB (BW23_4427); benzoate/toluate 1,2-dioxygenase reductase component: benC (BW23_4426).
* (1R,6S)-1,6-Dihydroxycyclohexa-2,4-diene-1-carboxylate => Catechol. (1R,6S)-1,6-Dihydroxycyclohexa-2,4-diene-1-carboxylate + NAD+ <=> Catechol + NADH + CO2 + H+ (R00813, EC 1.3.1.25). Catalysed by dihydroxycyclohexadiene carboxylate dehydrogenase: BW23_4425.
* Benzoate => (1R,6S)-1,6-Dihydroxycyclohexa-2,4-diene-1-carboxylate. Benzoate + NADPH + H+ + Oxygen <=> (1R,6S)-1,6-Dihydroxycyclohexa-2,4-diene-1-carboxylate + NADP+ (R05622, EC 1.14.12.10). Catalysed by benzoate/toluate 1,2-dioxygenase subunit alpha: benA; benzoate/toluate 1,2-dioxygenase subunit beta: benB; benzoate/toluate 1,2-dioxygenase reductase component: benC.

[Compounds on the reference map, across all species]
Pyruvate; Acetyl-CoA; Oxaloacetate; Acetaldehyde; Catechol; Succinyl-CoA; Phenol; 4-Hydroxybenzoate; Benzoate; 2,3-Dihydroxybenzoate; 3,4-Dihydroxybenzoate; Acetoacetyl-CoA; Benzoyl-CoA; Glutaryl-CoA; Hydroquinone; 3-Hydroxybenzoate; 2-Hydroxy-2,4-pentadienoate; 2,5-Dihydroxybenzoate; 2-Hydroxymuconate semialdehyde; 3-Oxoadipate; Crotonoyl-CoA; Pimeloyl-CoA; (S)-3-Hydroxybutanoyl-CoA; 3-Carboxy-cis,cis-muconate; 2-Carboxy-2,5-dihydro-5-oxofuran-2-acetate; Benzene; Resorcinol; 2-Maleylacetate; 3-Oxoadipyl-CoA; Glutaconyl-1-CoA; cis,cis-Muconate; 2-Hydroxymuconate; 4-Methoxybenzoate; Benzene-1,2,4-triol; 4-Hydroxybenzoyl-CoA; gamma-Oxalocrotonate; 2-Oxo-2,3-dihydrofuran-5-acetate; 4-Hydroxy-2-oxopentanoate; 2-Pyrone-4,6-dicarboxylate; 3-Hydroxy-cis,cis-muconate; 4-Oxocyclohexanecarboxylate; cis-1,2-Dihydrobenzene-1,2-diol; 4-Carboxy-4-hydroxy-2-oxoadipate; (1E,3E)-4-Hydroxybuta-1,3-diene-1,2,4-tricarboxylate; trans-4-Hydroxycyclohexanecarboxylate; (1E)-4-Oxobut-1-ene-1,2,4-tricarboxylate; 3-Carboxy-2-hydroxymuconate semialdehyde; 4-Carboxy-2-hydroxymuconate semialdehyde; 3-Carboxy-2,5-dihydro-5-oxofuran-2-acetate; 2-Hydroxy-2-hydropyrone-4,6-dicarboxylate; Parapyruvate; 4-Methylene-2-oxoglutarate; (1R,6S)-1,6-Dihydroxycyclohexa-2,4-diene-1-carboxylate; Cyclohexa-1,5-diene-1-carbonyl-CoA; 2-Aminobenzenesulfonate; 3-Sulfocatechol; 3-Hydroxypimeloyl-CoA; 3-Oxopimeloyl-CoA; 6-Carboxyhex-2-enoyl-CoA; 6-Hydroxycyclohex-1-ene-1-carbonyl-CoA; Cyclohexa-2,5-diene-1-carbonyl-CoA; Cyclohexa-1,4-diene-1-carbonyl-CoA; Cyclohex-1-ene-1-carbonyl-CoA; 2-Hydroxycyclohexane-1-carbonyl-CoA; 2-Oxocyclohexane-1-carbonyl-CoA; 6-Oxocyclohex-1-ene-1-carbonyl-CoA; Cyclohexane-1-carboxylate; Cyclohexane-1-carbonyl-CoA; 5-Carboxy-2-pentenoyl-CoA; (S)-5-Oxo-2,5-dihydrofuran-2-acetate; 3,4-Didehydroadipyl-CoA; 3,4-Didehydroadipyl-CoA semialdehyde; 2,3-Epoxy-2,3-dihydrobenzoyl-CoA; 2,6-Dihydroxybenzoate; cis-4-Hydroxycyclohexane-1-carboxylate; 4-Oxocyclohex-2-ene-1-carboxylate; 4-Oxocyclohex-2,5-dienecarboxylate

[Modules complete in this genome]
* Benzoate degradation, benzoate => catechol / methylbenzoate => methylcatechol (M00551)
* Catechol ortho-cleavage, catechol => 3-oxoadipate (M00568)

[Related pathways]
* Glycolysis / Gluconeogenesis; Citrate cycle (TCA cycle); Tyrosine metabolism; Phenylalanine metabolism; Chlorocyclohexane and chlorobenzene degradation; Aminobenzoate degradation; Folate biosynthesis
